Photosynthesis > photophosphorylation > photosystem II > photosynthetic acclimation > non-photochemical quenching (NPQ) > qE/qZ-type quenching > xanthophyll cycle > violaxanthin de-epoxidase (VDE)
Olea europaea, MapMan bin assignment (PLAZA 5.0)

Identifier: 1.1.1.5.3.1.2.1
Parent bin: Photosynthesis > photophosphorylation > photosystem II > photosynthetic acclimation > non-photochemical quenching (NPQ) > qE/qZ-type quenching > xanthophyll cycle

Genes assigned to this bin (1):
- Oeu054601.1
